Organism: Musa acuminata
Source: MapMan bin assignment (PLAZA 5.0)

Genes assigned to this bin (1):
- Ma06_g32620

MapMan bin: Lipid metabolism > phytosterol biosynthesis > plant sterol pathway > sterol delta7 reductase
Identifier: 5.5.1.6
Parent bin: Lipid metabolism > phytosterol biosynthesis > plant sterol pathway
